A KEGG organism pathway
Organism: Thauera chlorobenzoica (Prokaryotes > Bacteria > Betaproteobacteria > Thauera)
Genes are placed on KEGG's reference pathway by orthology. The organism may not use every step.

[Reaction sequence 1]
1) Pyruvate + Thiamin diphosphate => 2-(alpha-Hydroxyethyl)thiamine diphosphate. Pyruvate + Thiamin diphosphate <=> 2-(alpha-Hydroxyethyl)thiamine diphosphate + CO2 (R00014, EC 1.2.4.1). Catalysed by pyruvate dehydrogenase E1 component subunit alpha: Tchl_1008; pyruvate dehydrogenase E1 component subunit beta: Tchl_1009; pyruvate dehydrogenase E1 component: Tchl_3128.
2) 2-(alpha-Hydroxyethyl)thiamine diphosphate + Enzyme N6-(lipoyl)lysine <=> [Dihydrolipoyllysine-residue acetyltransferase] S-acetyldihydrolipoyllysine + Thiamin diphosphate (R03270, EC 1.2.4.1). Catalysed by pyruvate dehydrogenase E1 component subunit alpha: Tchl_1008; pyruvate dehydrogenase E1 component subunit beta: Tchl_1009; pyruvate dehydrogenase E1 component: Tchl_3128.
3) [Dihydrolipoyllysine-residue acetyltransferase] S-acetyldihydrolipoyllysine <=> Acetyl-CoA + Enzyme N6-(dihydrolipoyl)lysine. Acetyl-CoA + Enzyme N6-(dihydrolipoyl)lysine <=> CoA + [Dihydrolipoyllysine-residue acetyltransferase] S-acetyldihydrolipoyllysine (R02569, EC 2.3.1.12). Catalysed by pyruvate dehydrogenase E2 component (dihydrolipoyllysine-residue acetyltransferase): Tchl_1010, Tchl_3129, Tchl_1481.
* Alternative to steps 1-3: Pyruvate => Acetyl-CoA. Pyruvate + CoA + NAD+ <=> Acetyl-CoA + CO2 + NADH + H+ (R00209, EC 1.2.1.104). Catalysed by pyruvate dehydrogenase E1 component subunit alpha: Tchl_1008; pyruvate dehydrogenase E1 component subunit beta: Tchl_1009; pyruvate dehydrogenase E1 component: Tchl_3128; dihydrolipoyl dehydrogenase: Tchl_3130, Tchl_1475, Tchl_2325; pyruvate dehydrogenase E2 component (dihydrolipoyllysine-residue acetyltransferase): Tchl_1010, Tchl_3129, Tchl_1481. Alternatively: 2 Reduced ferredoxin + Acetyl-CoA + CO2 + 2 H+ <=> 2 Oxidized ferredoxin + Pyruvate + CoA (R01196, EC 1.2.7.11). Catalysed by 2-oxoglutarate/2-oxoacid ferredoxin oxidoreductase subunit alpha: Tchl_2143; 2-oxoglutarate/2-oxoacid ferredoxin oxidoreductase subunit beta: Tchl_2142.
4) Enzyme N6-(dihydrolipoyl)lysine <=> Enzyme N6-(lipoyl)lysine. Enzyme N6-(dihydrolipoyl)lysine + NAD+ <=> Enzyme N6-(lipoyl)lysine + NADH + H+ (R07618, EC 1.8.1.4). Catalysed by dihydrolipoyl dehydrogenase: Tchl_3130, Tchl_1475, Tchl_2325.

[Reaction sequence 2]
1) Acetyl-CoA <=> Acetyl phosphate. Acetyl-CoA + Orthophosphate <=> CoA + Acetyl phosphate (R00230, EC 2.3.1.8). Catalysed by phosphate acetyltransferase: Tchl_0766.
2) Acetyl phosphate <=> Acetate. ATP + Acetate <=> ADP + Acetyl phosphate (R00315, EC 2.7.2.1). Catalysed by acetate kinase: Tchl_0765.

[Reaction sequence 3]
1) Phosphoenolpyruvate + CO2 => Oxaloacetate. Orthophosphate + Oxaloacetate <=> H2O + Phosphoenolpyruvate + CO2 (R00345, EC 4.1.1.31). Catalysed by phosphoenolpyruvate carboxylase: Tchl_1828.
2) Oxaloacetate <=> (S)-Malate. (S)-Malate + NAD+ <=> Oxaloacetate + NADH + H+ (R00342, EC 1.1.1.37). Catalysed by malate dehydrogenase: Tchl_2315.

[Further reactions]
* (S)-Malate <=> Pyruvate + CO2. (S)-Malate + NADP+ <=> Pyruvate + CO2 + NADPH + H+ (R00216, EC 1.1.1.40). Catalysed by malate dehydrogenase (oxaloacetate-decarboxylating)(NADP+): Tchl_2018, Tchl_0793.
* Pyruvate <=> Phosphoenolpyruvate. ATP + Pyruvate + H2O <=> AMP + Phosphoenolpyruvate + Orthophosphate (R00199, EC 2.7.9.2). Catalysed by pyruvate, water dikinase: Tchl_2538.
* Phosphoenolpyruvate => Pyruvate. ATP + Pyruvate <=> ADP + Phosphoenolpyruvate (R00200, EC 2.7.1.40). Catalysed by pyruvate kinase: Tchl_3347.
* Acetate <=> Acetyl-CoA. ATP + Acetate + CoA <=> ADP + Acetyl-CoA + Orthophosphate (R00229, EC 6.2.1.13). Catalysed by acetate---CoA ligase (ADP-forming): Tchl_2130, Tchl_1444.
* Acetate <=> Acetyl adenylate. ATP + Acetate <=> Diphosphate + Acetyl adenylate (R00316, EC 6.2.1.1). Catalysed by acetyl-CoA synthetase: Tchl_1007, Tchl_2541.
* Acetyl adenylate <=> Acetyl-CoA. Acetyl adenylate + CoA <=> AMP + Acetyl-CoA (R00236, EC 6.2.1.1). Catalysed by acetyl-CoA synthetase: Tchl_1007, Tchl_2541.
* Acetyl-CoA => Acetoacetyl-CoA. 2 Acetyl-CoA <=> CoA + Acetoacetyl-CoA (R00238, EC 2.3.1.9). Catalysed by acetyl-CoA C-acetyltransferase: Tchl_1880, Tchl_1083, Tchl_3421, Tchl_2534.
* Acetyl-CoA => (S)-Malate. (S)-Malate + CoA <=> Acetyl-CoA + H2O + Glyoxylate (R00472, EC 2.3.3.9). Catalysed by malate synthase: Tchl_3396.
* Acetyl-CoA => Malonyl-CoA. ATP + Acetyl-CoA + HCO3- <=> ADP + Orthophosphate + Malonyl-CoA (R00742, EC 6.4.1.2). Catalysed by acetyl-CoA carboxylase, biotin carboxylase subunit: Tchl_1583, Tchl_0848; acetyl-CoA carboxylase carboxyl transferase subunit alpha: Tchl_0942; acetyl-CoA carboxylase carboxyl transferase subunit beta: Tchl_3354; acetyl-CoA carboxylase biotin carboxyl carrier protein: Tchl_1584, Tchl_0849.
* Acetyl-CoA => alpha-Isopropylmalate. alpha-Isopropylmalate + CoA <=> Acetyl-CoA + 3-Methyl-2-oxobutanoic acid + H2O (R01213, EC 2.3.3.13). Catalysed by 2-isopropylmalate synthase: Tchl_0097, Tchl_1955.
* (R)-Lactate => Pyruvate. (R)-Lactate + 2 Ferricytochrome c <=> Pyruvate + 2 Ferrocytochrome c + 2 H+ (R00197, EC 1.1.2.4). Catalysed by D-lactate dehydrogenase (cytochrome): Tchl_1732.
* Phosphoenolpyruvate => Pyruvate. Nucleoside triphosphate + Pyruvate <=> NDP + Phosphoenolpyruvate (R02320, EC 2.7.1.40). Catalysed by pyruvate kinase: Tchl_3347.
* Oxaloacetate <=> Phosphoenolpyruvate. GTP + Oxaloacetate <=> GDP + Phosphoenolpyruvate + CO2 (R00431, EC 4.1.1.32). Catalysed by phosphoenolpyruvate carboxykinase (GTP): Tchl_0792.
* Oxaloacetate <=> Phosphoenolpyruvate. ITP + Oxaloacetate <=> IDP + Phosphoenolpyruvate + CO2 (R00726, EC 4.1.1.32). Catalysed by phosphoenolpyruvate carboxykinase (GTP): Tchl_0792.
* Oxaloacetate => Pyruvate. Oxaloacetate + 2 Sodium cation <=> Pyruvate + CO2 + 2 Sodium cation (R12212, EC 7.2.4.2). Catalysed by oxaloacetate decarboxylase (Na+ extruding) subunit alpha: Tchl_1582.
* (S)-Malate <=> Fumarate. (S)-Malate <=> Fumarate + H2O (R01082, EC 4.2.1.2). Catalysed by fumarate hydratase, class I: Tchl_2540; fumarate hydratase, class II: Tchl_0041.
* Acetaldehyde <=> Acetate. Acetaldehyde + NADP+ + H2O <=> Acetate + NADPH + H+ (R00711, EC 1.2.1.-). Catalysed by aldehyde dehydrogenase: Tchl_1175.
* Ethanol <=> Acetaldehyde. Ethanol + NAD+ <=> Acetaldehyde + NADH + H+ (R00754, EC 1.1.1.1). Catalysed by S-(hydroxymethyl)glutathione dehydrogenase / alcohol dehydrogenase: Tchl_0785; alcohol dehydrogenase: Tchl_1176.
* (R)-S-Lactoylglutathione => (R)-Lactate. (R)-S-Lactoylglutathione + H2O <=> Glutathione + (R)-Lactate (R01736, EC 3.1.2.6). Catalysed by hydroxyacylglutathione hydrolase: Tchl_2858, Tchl_1170.
* (R)-S-Lactoylglutathione <=> Methylglyoxal. (R)-S-Lactoylglutathione <=> Glutathione + Methylglyoxal (R02530, EC 4.4.1.5). Catalysed by lactoylglutathione lyase: Tchl_1036, Tchl_1706.

[Compounds on the reference map, across all species]
Pyruvate; Acetyl-CoA; Acetate; Oxaloacetate; Succinate; Formate; Thiamin diphosphate; Phosphoenolpyruvate; Malonyl-CoA; Acetaldehyde; Fumarate; (S)-Malate; (S)-Lactate; Acetyl phosphate; (R)-Lactate; Acetoacetyl-CoA; (S)-Lactaldehyde; Ethanol; Methylglyoxal; (R)-Lactaldehyde; (R)-2-Hydroxybutane-1,2,4-tricarboxylate; (R)-2-Ethylmalate; alpha-Isopropylmalate; Acetylenedicarboxylate; (R)-S-Lactoylglutathione; 2-Hydroxyethylenedicarboxylate; 2-(alpha-Hydroxyethyl)thiamine diphosphate; Acetyl adenylate; 2-Propylmalate; Enzyme N6-(lipoyl)lysine; Enzyme N6-(dihydrolipoyl)lysine; [Dihydrolipoyllysine-residue acetyltransferase] S-acetyldihydrolipoyllysine

This pathway is Pyruvate metabolism - Thauera chlorobenzoica.
KEGG pathway tcl00620
Class: Metabolism > Carbohydrate metabolism

[Modules complete in this genome]
* Phosphate acetyltransferase-acetate kinase pathway, acetyl-CoA => acetate (M00579)
* CAM (Crassulacean acid metabolism), dark (M00168)
* Pyruvate oxidation, pyruvate => acetyl-CoA (M00307)

[Related pathways]
* Glycolysis / Gluconeogenesis; Citrate cycle (TCA cycle); Fatty acid biosynthesis; Alanine, aspartate and glutamate metabolism; Glycine, serine and threonine metabolism; Valine, leucine and isoleucine biosynthesis; Lysine biosynthesis; Glyoxylate and dicarboxylate metabolism; Propanoate metabolism; Butanoate metabolism; Nicotinate and nicotinamide metabolism
